N(7)-methylguanine-tRNA biosynthesis in Saccharothrix variisporea

Class: tRNA modification. Proteins placed by automatic annotation (unreviewed entries).

Member: tRNA (guanine(46)-N(7))-methyltransferase (EC 2.1.1.33). Genes: trmB (DFJ66_4920, A0A495XCA9)
  guanosine(46) in tRNA + S-adenosyl-L-methionine = N(7)-methylguanosine(46) in tRNA + S-adenosyl-L-homocysteine [RHEA:42708]
